One subsystem of EMBL GEMs Sporomusa ovata DSM 2662, a genome-scale metabolic model of Sporomusa ovata DSM 2662: 110 reactions and 42 genes.
The model file names no subsystems; reactions are grouped by the subsystem or pathway that their identifiers have in BiGG, VMH, KEGG or MetaCyc, so a group may be only a fragment of its pathway.

1. 3-oxoacyl-[acyl-carrier-protein] reductase (n-C4:0), EC 1.1.1.100
   Acetoacetyl-ACP + H+ + NADPH <=> (3R)-3-Hydroxyacyl-[acyl-carrier protein] + NADP+  (cytosol)
   Genes: WP_021167512.1

2. 3-hydroxyacyl-[acyl-carrier-protein] dehydratase (n-C4:0), EC 4.2.1.58
   (3R)-3-Hydroxyacyl-[acyl-carrier protein] => But-2-enoyl-[acyl-carrier protein] + H2O  (cytosol)
   Genes: WP_028972287.1

3. Enoyl-[acyl-carrier-protein] reductase (NADH) (n-C4:0), EC 2.3.1.-
   But-2-enoyl-[acyl-carrier protein] + H+ + NADH => Butyryl-ACP (n-C4:0ACP) + NAD+  (cytosol)
   Genes: WP_021167510.1

4. 3-oxoacyl-[acyl-carrier-protein] synthase (n-C6:0), EC 2.3.1.86
   Butyryl-ACP (n-C4:0ACP) + H+ + Malonyl-[acyl-carrier protein] => 3-Oxohexanoyl-[acyl-carrier protein] + Acyl carrier protein + CO2  (cytosol)
   Genes: WP_021167509.1 or WP_021167515.1

5. 3-oxoacyl-[acyl-carrier-protein] reductase (n-C6:0), EC 2.3.1.86
   3-Oxohexanoyl-[acyl-carrier protein] + H+ + NADPH <=> (R)-3-Hydroxyhexanoyl-[acyl-carrier protein] + NADP+  (cytosol)
   Genes: WP_021167512.1

6. 3-hydroxyacyl-[acyl-carrier-protein] dehydratase (n-C6:0), EC 4.2.1.59
   (R)-3-Hydroxyhexanoyl-[acyl-carrier protein] => H2O + Trans-Hex-2-enoyl-[acyl-carrier protein]  (cytosol)
   Genes: WP_028972287.1

7. Enoyl-[acyl-carrier-protein] reductase (NADH) (n-C6:0), EC 2.3.1.-
   H+ + NADH + Trans-Hex-2-enoyl-[acyl-carrier protein] => Hexanoyl-ACP (n-C6:0ACP) + NAD+  (cytosol)
   Genes: WP_021167510.1

8. 3-oxoacyl-[acyl-carrier-protein] synthase (n-C8:0), EC 2.3.1.86
   H+ + Hexanoyl-ACP (n-C6:0ACP) + Malonyl-[acyl-carrier protein] => 3-Oxooctanoyl-[acyl-carrier protein] + Acyl carrier protein + CO2  (cytosol)
   Genes: WP_021167509.1 or WP_021167515.1

9. 3-oxoacyl-[acyl-carrier-protein] reductase (n-C8:0), EC 2.3.1.86
   3-Oxooctanoyl-[acyl-carrier protein] + H+ + NADPH <=> (R)-3-Hydroxyoctanoyl-[acyl-carrier protein] + NADP+  (cytosol)
   Genes: WP_021167512.1

10. 3-hydroxyacyl-[acyl-carrier-protein] dehydratase (n-C8:0), EC 4.2.1.59
   (R)-3-Hydroxyoctanoyl-[acyl-carrier protein] => H2O + Trans-Oct-2-enoyl-[acyl-carrier protein]  (cytosol)
   Genes: WP_028972287.1

11. Enoyl-[acyl-carrier-protein] reductase (NADH) (n-C8:0), EC 2.3.1.-
   H+ + NADH + Trans-Oct-2-enoyl-[acyl-carrier protein] => NAD+ + Octanoyl-ACP (n-C8:0ACP)  (cytosol)
   Genes: WP_021167510.1

12. 3-oxoacyl-[acyl-carrier-protein] synthase (n-C10:0), EC 2.3.1.86
   H+ + Malonyl-[acyl-carrier protein] + Octanoyl-ACP (n-C8:0ACP) => 3-Oxodecanoyl-[acyl-carrier protein] + Acyl carrier protein + CO2  (cytosol)
   Genes: WP_021167509.1 or WP_021167515.1

13. 3-oxoacyl-[acyl-carrier-protein] reductase (n-C10:0), EC 2.3.1.86
   3-Oxodecanoyl-[acyl-carrier protein] + H+ + NADPH <=> (R)-3-Hydroxydecanoyl-[acyl-carrier protein] + NADP+  (cytosol)
   Genes: WP_021167512.1

14. 3-hydroxyacyl-[acyl-carrier-protein] dehydratase (n-C10:0), EC 4.2.1.59
   (R)-3-Hydroxydecanoyl-[acyl-carrier protein] => H2O + Trans-Dec-2-enoyl-[acyl-carrier protein]  (cytosol)
   Genes: WP_028972287.1

15. Enoyl-[acyl-carrier-protein] reductase (NADH) (n-C10:0), EC 2.3.1.-
   H+ + NADH + Trans-Dec-2-enoyl-[acyl-carrier protein] => Decanoyl-ACP (n-C10:0ACP) + NAD+  (cytosol)
   Genes: WP_021167510.1

16. 3-oxoacyl-[acyl-carrier-protein] synthase (n-C12:0), EC 2.3.1.86
   Decanoyl-ACP (n-C10:0ACP) + H+ + Malonyl-[acyl-carrier protein] => 3-Oxododecanoyl-[acyl-carrier protein] + Acyl carrier protein + CO2  (cytosol)
   Genes: WP_021167509.1 or WP_021167515.1

17. 3-oxoacyl-[acyl-carrier-protein] reductase (n-C12:0), EC 2.3.1.86
   3-Oxododecanoyl-[acyl-carrier protein] + H+ + NADPH <=> (R)-3-Hydroxydodecanoyl-[acyl-carrier protein] + NADP+  (cytosol)
   Genes: WP_021167512.1

18. 3-hydroxyacyl-[acyl-carrier-protein] dehydratase (n-C12:0), EC 4.2.1.59
   (R)-3-Hydroxydodecanoyl-[acyl-carrier protein] => H2O + Trans-Dodec-2-enoyl-[acyl-carrier protein]  (cytosol)
   Genes: WP_028972287.1

19. Enoyl-[acyl-carrier-protein] reductase (NADH) (n-C12:0), EC 2.3.1.-
   H+ + NADH + Trans-Dodec-2-enoyl-[acyl-carrier protein] => Dodecanoyl-ACP (n-C12:0ACP) + NAD+  (cytosol)
   Genes: WP_021167510.1

20. 3-oxoacyl-[acyl-carrier-protein] synthase (n-C14:0), EC 2.3.1.86
   Dodecanoyl-ACP (n-C12:0ACP) + H+ + Malonyl-[acyl-carrier protein] => 3-Oxotetradecanoyl-[acyl-carrier protein] + Acyl carrier protein + CO2  (cytosol)
   Genes: WP_021167509.1 or WP_021167515.1

21. 3-oxoacyl-[acyl-carrier-protein] reductase (n-C14:0), EC 2.3.1.86
   3-Oxotetradecanoyl-[acyl-carrier protein] + H+ + NADPH <=> (R)-3-Hydroxytetradecanoyl-[acyl-carrier protein] + NADP+  (cytosol)
   Genes: WP_021167512.1

22. 3-hydroxyacyl-[acyl-carrier-protein] dehydratase (n-C14:0), EC 4.2.1.59
   (R)-3-Hydroxytetradecanoyl-[acyl-carrier protein] => H2O + Trans-Tetradec-2-enoyl-[acyl-carrier protein]  (cytosol)
   Genes: WP_028972287.1

23. Enoyl-[acyl-carrier-protein] reductase (NADH) (n-C14:0), EC 2.3.1.-
   H+ + NADH + Trans-Tetradec-2-enoyl-[acyl-carrier protein] => Myristoyl-ACP (n-C14:0ACP) + NAD+  (cytosol)
   Genes: WP_021167510.1

24. 3-oxoacyl-[acyl-carrier-protein] synthase (n-C16:0), EC 2.3.1.86
   H+ + Malonyl-[acyl-carrier protein] + Myristoyl-ACP (n-C14:0ACP) => 3-Oxohexadecanoyl-[acyl-carrier protein] + Acyl carrier protein + CO2  (cytosol)
   Genes: WP_021167509.1 or WP_021167515.1

25. 3-oxoacyl-[acyl-carrier-protein] reductase (n-C16:0), EC 2.3.1.86
   3-Oxohexadecanoyl-[acyl-carrier protein] + H+ + NADPH <=> R-3-hydroxypalmitoyl-[acyl-carrier protein] + NADP+  (cytosol)
   Genes: WP_021167512.1

26. 3-hydroxyacyl-[acyl-carrier-protein] dehydratase (n-C16:0), EC 4.2.1.59
   R-3-hydroxypalmitoyl-[acyl-carrier protein] => H2O + Trans-Hexadec-2-enoyl-[acyl-carrier protein]  (cytosol)
   Genes: WP_028972287.1

27. Enoyl-[acyl-carrier-protein] reductase (NADH) (n-C16:0), EC 1.3.1.9
   H+ + NADH + Trans-Hexadec-2-enoyl-[acyl-carrier protein] => NAD+ + Palmitoyl-ACP (n-C16:0ACP)  (cytosol)
   Genes: WP_021167510.1

28. 3-oxoacyl-[acyl-carrier-protein] synthase (n-C18:0), EC 2.3.1.41
   H+ + Malonyl-[acyl-carrier protein] + Palmitoyl-ACP (n-C16:0ACP) => 3-Oxooctadecanoyl-[acyl-carrier protein] + Acyl carrier protein + CO2  (cytosol)
   Genes: WP_021167509.1 or WP_021167515.1

29. 3-oxoacyl-[acyl-carrier-protein] reductase (n-C18:0), EC 1.1.1.100
   3-Oxooctadecanoyl-[acyl-carrier protein] + H+ + NADPH <=> (R)-3-Hydroxyoctadecanoyl-[acyl-carrier protein] + NADP+  (cytosol)
   Genes: WP_021167512.1

30. 3-hydroxyacyl-[acyl-carrier-protein] dehydratase (n-C18:0), EC 4.2.1.61
   (R)-3-Hydroxyoctadecanoyl-[acyl-carrier protein] => H2O + Trans-octadec-2-enoyl-[acyl-carrier protein]  (cytosol)
   Genes: WP_028972287.1

31. Enoyl-[acyl-carrier-protein] reductase (NADH) (n-C18:0), EC 1.3.1.9
   H+ + NADH + Trans-octadec-2-enoyl-[acyl-carrier protein] => NAD+ + Octadecanoyl-ACP (n-C18:0ACP)  (cytosol)
   Genes: WP_021167510.1

32. Acyl-[acyl-carrier-protein] synthetase (n-C14:0), EC 6.2.1.20
   Acyl carrier protein + ATP + Tetradecanoate (n-C14:0) => AMP + Myristoyl-ACP (n-C14:0ACP) + Diphosphate  (cytosol)
   Genes: WP_037591100.1

33. Acyl-[acyl-carrier-protein] synthetase  (n-C14:1), EC 6.2.1.20
   Acyl carrier protein + ATP + Tetradecenoate (n-C14:1) => AMP + Diphosphate + Cis-tetradec-7-enoyl-[acyl-carrier protein] (n-C14:1)  (cytosol)
   Genes: WP_037591100.1

34. 3-oxoacyl-[acyl-carrier-protein] synthase (n-C16:1), EC 2.3.1.41
   H+ + Malonyl-[acyl-carrier protein] + Cis-tetradec-7-enoyl-[acyl-carrier protein] (n-C14:1) => 3-oxo-cis-palm-9-eoyl-[acyl-carrier protein] + Acyl carrier protein + CO2  (cytosol)
   Genes: WP_021167509.1 or WP_021167515.1

35. 3-oxoacyl-[acyl-carrier-protein] reductase (n-C16:1), EC 1.1.1.100
   3-oxo-cis-palm-9-eoyl-[acyl-carrier protein] + H+ + NADPH => (R)-3-hydroxy-cis-palm-9-eoyl-[acyl-carrier protein] + NADP+  (cytosol)
   Genes: WP_021167512.1

36. 3-hydroxyacyl-[acyl-carrier-protein] dehydratase (n-C16:1), EC 4.2.1.61
   (R)-3-hydroxy-cis-palm-9-eoyl-[acyl-carrier protein] => H2O + Trans-3-cis-9-palmitoleoyl-[acyl-carrier protein]  (cytosol)
   Genes: WP_028972287.1

37. Enoyl-[acyl-carrier-protein] reductase (NADH) (n-C16:1), EC 1.3.1.9
   H+ + NADH + Trans-3-cis-9-palmitoleoyl-[acyl-carrier protein] => Cis-hexadec-9-enoyl-[acyl-carrier protein] (n-C16:1) + NAD+  (cytosol)
   Genes: WP_021167510.1

38. 3-oxoacyl-[acyl-carrier-protein] synthase (n-C18:1), EC 2.3.1.179
   H+ + Cis-hexadec-9-enoyl-[acyl-carrier protein] (n-C16:1) + Malonyl-[acyl-carrier protein] => 3-oxo-cis-vacc-11-enoyl-[acyl-carrier protein] + Acyl carrier protein + CO2  (cytosol)
   Genes: WP_021167509.1 or WP_021167515.1

39. 3-oxoacyl-[acyl-carrier-protein] reductase (n-C18:1), EC 1.1.1.100
   3-oxo-cis-vacc-11-enoyl-[acyl-carrier protein] + H+ + NADPH => (R)-3-hydroxy-cis-vacc-11-enoyl-[acyl-carrier protein] + NADP+  (cytosol)
   Genes: WP_021167512.1

40. 3-hydroxyacyl-[acyl-carrier-protein] dehydratase (n-C18:1), EC 4.2.1.61
   (R)-3-hydroxy-cis-vacc-11-enoyl-[acyl-carrier protein] => H2O + Trans-3-cis-11-vacceoyl-[acyl-carrier protein]  (cytosol)
   Genes: WP_028972287.1

41. Enoyl-[acyl-carrier-protein] reductase (NADH) (n-C18:1), EC 1.3.1.9
   H+ + NADH + Trans-3-cis-11-vacceoyl-[acyl-carrier protein] => NAD+ + Cis-octadec-11-enoyl-[acyl-carrier protein] (n-C18:1)  (cytosol)
   Genes: WP_021167510.1

42. Acyl-[acyl-carrier-protein] synthetase  (n-C16:0), EC 6.2.1.20
   Acyl carrier protein + ATP + Hexadecanoate (n-C16:0) => AMP + Palmitoyl-ACP (n-C16:0ACP) + Diphosphate  (cytosol)
   Genes: WP_037591100.1

43. Acyl-[acyl-carrier-protein] synthetase  (n-C16:1)
   Acyl carrier protein + ATP + Hexadecenoate (n-C16:1) => AMP + Cis-hexadec-9-enoyl-[acyl-carrier protein] (n-C16:1) + Diphosphate  (cytosol)
   Genes: WP_037591100.1

44. Acyl-[acyl-carrier-protein] synthetase  (n-C18:1)
   Acyl carrier protein + ATP + Octadecenoate (n-C18:1) => AMP + Cis-octadec-11-enoyl-[acyl-carrier protein] (n-C18:1) + Diphosphate  (cytosol)
   Genes: WP_037591100.1

45. Acyl-[acyl-carrier-protein] synthetase  (n-C18:0), EC 6.2.1.20
   Acyl carrier protein + ATP + Octadecanoate (n-C18:0) => AMP + Octadecanoyl-ACP (n-C18:0ACP) + Diphosphate  (cytosol)
   Genes: WP_037591100.1

46. Acyl-[acyl-carrier-protein] synthetase  (n-C10:0), EC 6.2.1.20
   Acyl carrier protein + ATP + Decanoate (n-C10:0) => AMP + Decanoyl-ACP (n-C10:0ACP) + Diphosphate  (cytosol)
   Genes: WP_037591100.1

47. Acyl-[acyl-carrier-protein] synthetase  (n-C8:0), EC 6.2.1.
   Acyl carrier protein + ATP + Octanoate (n-C8:0) => AMP + Octanoyl-ACP (n-C8:0ACP) + Diphosphate  (cytosol)
   Genes: WP_037591100.1

48. Fatty-acyl-ACP hydrolase, EC 3.1.2.21
   H2O + Octanoyl-ACP (n-C8:0ACP) => Acyl carrier protein + H+ + Octanoate (n-C8:0)  (cytosol)

49. Trans-2-decenoyl-ACP isomerase
   Trans-Dec-2-enoyl-[acyl-carrier protein] <=> Cis-dec-3-enoyl-[acyl-carrier protein] (n-C10:1)  (cytosol)

50. 3-oxoacyl-[acyl-carrier-protein] synthase (n-C12:1), EC 2.3.1.41
   Cis-dec-3-enoyl-[acyl-carrier protein] (n-C10:1) + H+ + Malonyl-[acyl-carrier protein] => 3-oxo-cis-dodec-5-enoyl-[acyl-carrier protein] + Acyl carrier protein + CO2  (cytosol)
   Genes: WP_021167509.1 or WP_021167515.1

51. 3-oxoacyl-[acyl-carrier-protein] reductase (n-C12:1), EC 1.1.1.100
   3-oxo-cis-dodec-5-enoyl-[acyl-carrier protein] + H+ + NADPH => (R)-3-hydroxy-cis-dodec-5-enoyl-[acyl-carrier protein] + NADP+  (cytosol)
   Genes: WP_021167512.1

52. 3-hydroxyacyl-[acyl-carrier-protein] dehydratase (n-C12:1), EC 4.2.1.61
   (R)-3-hydroxy-cis-dodec-5-enoyl-[acyl-carrier protein] => H2O + Trans-3-cis-5-dodecenoyl-[acyl-carrier protein]  (cytosol)
   Genes: WP_028972287.1

53. Enoyl-[acyl-carrier-protein] reductase (NADH) (n-C12:1), EC 1.3.1.9
   H+ + NADH + Trans-3-cis-5-dodecenoyl-[acyl-carrier protein] => Cis-dodec-5-enoyl-[acyl-carrier protein] (n-C12:1) + NAD+  (cytosol)
   Genes: WP_021167510.1

54. 3-oxoacyl-[acyl-carrier-protein] synthase (n-C14:1), EC 2.3.1.41
   Cis-dodec-5-enoyl-[acyl-carrier protein] (n-C12:1) + H+ + Malonyl-[acyl-carrier protein] => 3-oxo-cis-myristol-7-eoyl-[acyl-carrier protein] + Acyl carrier protein + CO2  (cytosol)
   Genes: WP_021167509.1 or WP_021167515.1

55. 3-oxoacyl-[acyl-carrier-protein] reductase (n-C14:1), EC 1.1.1.100
   3-oxo-cis-myristol-7-eoyl-[acyl-carrier protein] + H+ + NADPH => (R)-3-hydroxy-cis-myristol-7-eoyl-[acyl-carrier protein] + NADP+  (cytosol)
   Genes: WP_021167512.1

56. 3-hydroxyacyl-[acyl-carrier-protein] dehydratase (n-C14:1), EC 4.2.1.61
   (R)-3-hydroxy-cis-myristol-7-eoyl-[acyl-carrier protein] => H2O + Trans-3-cis-7-myristoleoyl-[acyl-carrier protein]  (cytosol)
   Genes: WP_028972287.1

57. Enoyl-[acyl-carrier-protein] reductase (NADH) (n-C14:1), EC 1.3.1.9
   H+ + NADH + Trans-3-cis-7-myristoleoyl-[acyl-carrier protein] => NAD+ + Cis-tetradec-7-enoyl-[acyl-carrier protein] (n-C14:1)  (cytosol)
   Genes: WP_021167510.1

58. D-alanine-D-alanine ligase (reversible), EC 6.3.2.4
   2 D-Alanine + ATP <=> ADP + D-Alanyl-D-alanine + H+ + Phosphate  (cytosol)
   Genes: WP_021167416.1

59. UDP-N-acetylmuramoyl-L-alanyl-D-glutamyl-meso-2,6-diaminopimeloyl-D-alanyl-D-alanine synthetase, EC 6.3.2.10
   D-Alanyl-D-alanine + ATP + UDP-N-acetylmuramoyl-L-alanyl-D-gamma-glutamyl-meso-2,6-diaminopimelate => ADP + H+ + Phosphate + UDP-N-acetylmuramoyl-L-alanyl-D-glutamyl-meso-2,6-diaminopimeloyl-D-alanyl-D-alanine  (cytosol)
   Genes: WP_021167409.1

60. Phospho-N-acetylmuramoyl-pentapeptide-transferase (meso-2,6-diaminopimelate), EC 2.7.8.13
   Undecaprenyl phosphate + UDP-N-acetylmuramoyl-L-alanyl-D-glutamyl-meso-2,6-diaminopimeloyl-D-alanyl-D-alanine => Undecaprenyl-diphospho-N-acetylmuramoyl-L-alanyl-D-glutamyl-meso-2,6-diaminopimeloyl-D-alanyl-D-alanine + UMP  (cytosol)
   Genes: WP_021167410.1

61. UDP-N-acetylglucosamine-N-acetylmuramyl-(pentapeptide)pyrophosphoryl-undecaprenol N-acetylglucosamine transferase, EC 2.4.1.227
   UDP-N-acetyl-D-glucosamine + Undecaprenyl-diphospho-N-acetylmuramoyl-L-alanyl-D-glutamyl-meso-2,6-diaminopimeloyl-D-alanyl-D-alanine => H+ + Undecaprenyl-diphospho-N-acetylmuramoyl-(N-acetylglucosamine)-L-ala-D-glu-meso-2,6-diaminopimeloyl-D-ala-D-ala + UDP  (cytosol)
   Genes: WP_021167413.1 or WP_021167564.1

62. PBP substrate translocator
   Undecaprenyl-diphospho-N-acetylmuramoyl-(N-acetylglucosamine)-L-ala-D-glu-meso-2,6-diaminopimeloyl-D-ala-D-ala [cytosol] <=> Undecaprenyl-diphospho-N-acetylmuramoyl-(N-acetylglucosamine)-L-ala-D-glu-meso-2,6-diaminopimeloyl-D-ala-D-ala [extracellular space]
   Genes: WP_021167418.1

63. Fatty-acid-CoA ligase (decanoate transport via vectoral Co-A coupling)
   ATP [cytosol] + CoA [cytosol] + Decanoate (n-C10:0) [periplasm] + H+ [periplasm] => AMP [cytosol] + Decanoyl-CoA (n-C10:0CoA) [cytosol] + H+ [cytosol] + Diphosphate [cytosol]
   Genes: WP_021166518.1 or WP_021170755.1

64. Fatty-acid-CoA thioesterase (decanoate), EC 3.1.2.2
   Decanoyl-CoA (n-C10:0CoA) + H2O => CoA + Decanoate (n-C10:0) + H+  (cytosol)

65. Fatty-acid-CoA ligase (dodecanoate transport via vectoral Co-A coupling)
   ATP [cytosol] + CoA [cytosol] + Dodecanoate (n-C12:0) [periplasm] + H+ [periplasm] => AMP [cytosol] + Dodecanoyl-CoA (n-C12:0CoA) [cytosol] + H+ [cytosol] + Diphosphate [cytosol]
   Genes: WP_021166518.1 or WP_021170755.1

66. Fatty-acid-CoA ligase (tetradecanoate transport via vectoral Co-A coupling)
   ATP [cytosol] + CoA [cytosol] + H+ [periplasm] + Tetradecanoate (n-C14:0) [periplasm] => AMP [cytosol] + H+ [cytosol] + Diphosphate [cytosol] + Tetradecanoyl-CoA (n-C14:0CoA) [cytosol]
   Genes: WP_021166518.1 or WP_021170755.1

67. Fatty-acid-CoA thioesterase (tetradecanoate), EC 3.1.2.2
   H2O + Tetradecanoyl-CoA (n-C14:0CoA) => CoA + H+ + Tetradecanoate (n-C14:0)  (cytosol)

68. Fatty-acid-CoA ligase (tetradecenoate transport via vectoral Co-A coupling)
   ATP [cytosol] + CoA [cytosol] + H+ [periplasm] + Tetradecenoate (n-C14:1) [periplasm] => AMP [cytosol] + H+ [cytosol] + Diphosphate [cytosol] + Tetradecenoyl-CoA (n-C14:1CoA) [cytosol]
   Genes: WP_021166518.1 or WP_021170755.1

69. Fatty-acid-CoA thioesterase (tetradecenoate)
   H2O + Tetradecenoyl-CoA (n-C14:1CoA) => CoA + H+ + Tetradecenoate (n-C14:1)  (cytosol)

70. Fatty-acid-CoA ligase (hexadecanoate transport via vectoral Co-A coupling)
   ATP [cytosol] + CoA [cytosol] + H+ [periplasm] + Hexadecanoate (n-C16:0) [periplasm] => AMP [cytosol] + H+ [cytosol] + Palmitoyl-CoA (n-C16:0CoA) [cytosol] + Diphosphate [cytosol]
   Genes: WP_021166518.1 or WP_021170755.1

71. Fatty-acid-CoA thioesterase (hexadecanoate), EC 3.1.2.22
   H2O + Palmitoyl-CoA (n-C16:0CoA) => CoA + H+ + Hexadecanoate (n-C16:0)  (cytosol)

72. Fatty-acid-CoA ligase (hexadecenoate transport via vectoral Co-A coupling)
   ATP [cytosol] + CoA [cytosol] + H+ [periplasm] + Hexadecenoate (n-C16:1) [periplasm] => AMP [cytosol] + H+ [cytosol] + Hexadecenoyl-CoA (n-C16:1CoA) [cytosol] + Diphosphate [cytosol]
   Genes: WP_021166518.1 or WP_021170755.1

73. Fatty-acid-CoA thioesterase (hexadecenoate)
   H2O + Hexadecenoyl-CoA (n-C16:1CoA) => CoA + H+ + Hexadecenoate (n-C16:1)  (cytosol)

74. Fatty-acid-CoA ligase (octadecanoate transport via vectoral Co-A coupling)
   ATP [cytosol] + CoA [cytosol] + H+ [periplasm] + Octadecanoate (n-C18:0) [periplasm] => AMP [cytosol] + H+ [cytosol] + Diphosphate [cytosol] + Stearoyl-CoA (n-C18:0CoA) [cytosol]
   Genes: WP_021166518.1 or WP_021170755.1

75. Fatty-acid-CoA thioesterase (octadecanoate), EC 3.1.2.2
   H2O + Stearoyl-CoA (n-C18:0CoA) => CoA + H+ + Octadecanoate (n-C18:0)  (cytosol)

76. Fatty-acid-CoA ligase (octadecenoate transport via vectoral Co-A coupling)
   ATP [cytosol] + CoA [cytosol] + H+ [periplasm] + Octadecenoate (n-C18:1) [periplasm] => AMP [cytosol] + H+ [cytosol] + Octadecenoyl-CoA (n-C18:1CoA) [cytosol] + Diphosphate [cytosol]
   Genes: WP_021166518.1 or WP_021170755.1

77. Fatty-acid-CoA thioesterase (octadecenoate)
   H2O + Octadecenoyl-CoA (n-C18:1CoA) => CoA + H+ + Octadecenoate (n-C18:1)  (cytosol)

78. Fatty-acid-CoA ligase (hexanoate transport via vectoral Co-A coupling)
   ATP [cytosol] + CoA [cytosol] + H+ [periplasm] + Hexanoate (n-C6:0) [periplasm] => AMP [cytosol] + H+ [cytosol] + Hexanoyl-CoA (n-C6:0CoA) [cytosol] + Diphosphate [cytosol]
   Genes: WP_021166518.1 or WP_021170755.1

79. Fatty-acid-CoA ligase (octanoate transport via vectoral Co-A coupling)
   ATP [cytosol] + CoA [cytosol] + H+ [periplasm] + Octanoate (n-C8:0) [periplasm] => AMP [cytosol] + H+ [cytosol] + Octanoyl-CoA (n-C8:0CoA) [cytosol] + Diphosphate [cytosol]
   Genes: WP_021166518.1 or WP_021170755.1

80. Fatty-acid-CoA thioesterase (octanoate)
   H2O + Octanoyl-CoA (n-C8:0CoA) => CoA + H+ + Octanoate (n-C8:0)  (cytosol)

81. Glucosamine-1-phosphate N-acetyltransferase, EC 2.3.1.157
   Acetyl-CoA + D-Glucosamine 1-phosphate => N-Acetyl-D-glucosamine 1-phosphate + CoA + H+  (cytosol)
   Genes: WP_021168521.1 or WP_021168523.1

82. UDP-N-acetylglucosamine diphosphorylase, EC 2.7.7.23
   N-Acetyl-D-glucosamine 1-phosphate + H+ + UTP => Diphosphate + UDP-N-acetyl-D-glucosamine  (cytosol)
   Genes: WP_021168521.1 or WP_021168523.1

83. UDP-N-acetylglucosamine 1-carboxyvinyltransferase, EC 2.5.1.7
   Phosphoenolpyruvate + UDP-N-acetyl-D-glucosamine => Phosphate + UDP-N-acetyl-3-O-(1-carboxyvinyl)-D-glucosamine  (cytosol)
   Genes: WP_021167415.1 or WP_021169346.1

84. UDP-N-acetylenolpyruvoylglucosamine reductase, EC 1.3.1.98
   H+ + NADPH + UDP-N-acetyl-3-O-(1-carboxyvinyl)-D-glucosamine => NADP+ + UDP-N-acetylmuramate  (cytosol)
   Genes: WP_028972065.1

85. UDP-N-acetylmuramoyl-L-alanine synthetase, EC 6.3.2.8
   L-Alanine + ATP + UDP-N-acetylmuramate => ADP + H+ + Phosphate + UDP-N-acetylmuramoyl-L-alanine  (cytosol)

86. UDP-N-acetylmuramoyl-L-alanyl-D-glutamate synthetase, EC 6.3.2.9
   ATP + D-Glutamate + UDP-N-acetylmuramoyl-L-alanine => ADP + H+ + Phosphate + UDP-N-acetylmuramoyl-L-alanyl-D-glutamate  (cytosol)
   Genes: WP_028971650.1

87. UDP-N-acetylmuramoyl-L-alanyl-D-glutamyl-meso-2,6-diaminopimelate synthetase, EC 6.3.2.13
   Meso-2,6-Diaminoheptanedioate + ATP + UDP-N-acetylmuramoyl-L-alanyl-D-glutamate => ADP + H+ + Phosphate + UDP-N-acetylmuramoyl-L-alanyl-D-gamma-glutamyl-meso-2,6-diaminopimelate  (cytosol)
   Genes: WP_021167408.1

88. Alpha-D-glucose cytidylyltransferase, EC 2.7.7.33
   CTP + D-Glucose 1-phosphate + H+ <=> Diphosphate + CDP-glucose  (cytosol)
   Genes: WP_021169266.1

89. CDP glucose 4 6 dehydratase, EC 4.2.1.45
   CDP-glucose => H2O + CDP-4-dehydro-6-deoxy-D-glucose  (cytosol)

90. CDP 4 dehydro 6 deoxyglucose reductase
   H+ + NADH + CDP-4-dehydro-6-deoxy-D-glucose => H2O + NAD+ + CDP-4-dehydro-3-6-dideoxy-D-glucose  (cytosol)

91. CDP abequose synthase
   H+ + NADH + CDP-4-dehydro-3-6-dideoxy-D-glucose => NAD+ + CDP-abequose  (cytosol)

92. Glucose-1-phosphate thymidylyltransferase, EC 2.7.7.24
   DTTP + D-Glucose 1-phosphate + H+ => DTDPglucose + Diphosphate  (cytosol)
   Genes: WP_021169223.1 or WP_021169266.1 or WP_021169269.1

93. DTDPglucose 4,6-dehydratase, EC 4.2.1.46
   DTDPglucose => DTDP-4-dehydro-6-deoxy-D-glucose + H2O  (cytosol)
   Genes: WP_021166702.1 or WP_021169169.1 or WP_021169176.1 or WP_021169238.1 or WP_021169268.1

94. DTDP-4-dehydrorhamnose 3,5-epimerase, EC 5.1.3.13
   DTDP-4-dehydro-6-deoxy-D-glucose => DTDP-4-dehydro-6-deoxy-L-mannose  (cytosol)
   Genes: WP_021169237.1

95. DTDP-4-dehydrorhamnose reductase, EC 1.1.1.133
   DTDP-4-dehydro-6-deoxy-L-mannose + H+ + NADPH => DTDP-L-rhamnose + NADP+  (cytosol)
   Genes: WP_021169222.1

96. UTP-glucose-1-phosphate uridylyltransferase (irreversible), EC 2.7.7.9
   D-Glucose 1-phosphate + H+ + UTP => Diphosphate + UDPglucose  (cytosol)
   Genes: WP_021169208.1

97. UDPglucose 6-dehydrogenase, EC 1.1.1.22
   H2O + 2 NAD+ + UDPglucose => 3 H+ + 2 NADH + UDP-D-glucuronate  (cytosol)
   Genes: WP_021166644.1 or WP_021169220.1

98. Glutamine-fructose-6-phosphate transaminase, EC 2.6.1.16
   D-Fructose 6-phosphate + L-Glutamine => D-Glucosamine 6-phosphate + L-Glutamate  (cytosol)
   Genes: WP_021168807.1

99. Phosphoglucosamine mutase, EC 5.4.2.10
   D-Glucosamine 1-phosphate <=> D-Glucosamine 6-phosphate  (cytosol)
   Genes: WP_021168806.1

100. Glutamate racemase, EC 5.1.1.3
   D-Glutamate <=> L-Glutamate  (cytosol)
   Genes: WP_021166769.1 or WP_021168897.1

101. Mannose-1-phosphate guanylyltransferase (GDP), EC 2.7.7.22
   GDP + H+ + D-Mannose 1-phosphate => GDP-D-mannose + Phosphate  (cytosol)
   Genes: WP_021169216.1

102. GDP-mannose mannosyl hydrolase
   GDP-D-mannose + H2O => GDP + H+ + D-Mannose  (cytosol)

103. Murein D,D-carboxypeptidase (murein5px4p) (periplasm), EC 3.4.16.4
   H2O + Two disacharide linked murein units, pentapeptide crosslinked tetrapeptide (A2pm->D-ala) (middle of chain) => D-Alanine + Two disacharide linked murein units, tetrapeptide corsslinked tetrapeptide (A2pm->D-ala) (middle of chain)  (extracellular space)
   Genes: WP_028972369.1

104. Murein D,D-carboxypeptidase (murein5px4px4p) (periplasm), EC 3.4.16.4
   H2O + Three disacharide linked murein units (pentapeptide crosslinked tetrapeptide (A2pm->D-ala) tetrapeptide corsslinked tetrapeptide (A2pm->D-ala)) (middle of chain) => D-Alanine + Three disacharide linked murein units (tetrapeptide crosslinked tetrapeptide (A2pm->D-ala) & tetrapeptide corsslinked tetrapeptide (A2pm->D-ala)) (middle of chain)  (extracellular space)
   Genes: WP_028972369.1

105. Murein D,D-carboxypeptidase (murein5p5p) (periplasm), EC 3.4.16.4
   H2O + Two linked disacharide pentapeptide murein units (uncrosslinked, middle of chain) => D-Alanine + Two linked disacharide pentapeptide and tetrapeptide murein units (uncrosslinked, middle of chain)  (extracellular space)
   Genes: WP_028972369.1

106. Murein D,D-carboxypeptidase (murein5p4p) (periplasm), EC 3.4.16.4
   H2O + Two linked disacharide pentapeptide and tetrapeptide murein units (uncrosslinked, middle of chain) => D-Alanine + Two linked disacharide tetrapeptide murein units (uncrosslinked, middle of chain)  (extracellular space)
   Genes: WP_028972369.1

107. Murein D,D-carboxypeptidase (murein5p3p) (periplasm), EC 3.4.16.4
   H2O + Two linked disacharide pentapeptide and tripeptide murein units (uncrosslinked, middle of chain) => D-Alanine + Two linked disacharide tetrapeptide and tripeptide murein units (uncrosslinked, middle of chain)  (extracellular space)
   Genes: WP_028972369.1

108. O-antigen Acetyl-Transferase
   Acetyl-CoA + Undecaprenyl diphosphate galactose-rhamnose-mannose-abequose => CoA + Undecaprenyl diphosphate galactose-rhamnose-mannose-abequose-acetyl  (cytosol)

109. Undecaprenyl-diphosphatase
   H2O + Undecaprenyl diphosphate => H+ + Phosphate + Undecaprenyl phosphate  (cytosol)
   Genes: WP_021168674.1

110. Undecaprenyl phosphate 4-amino-4-deoxy L-arabinose synthase
   Undecaprenyl phosphate + Uridine 5''-diphospho-{beta}-4-deoxy-4-amino-L-arabinose => Undecaprenyl phosphate-4-amino-4-deoxy-L-arabinose + UDP  (cytosol)
   Genes: WP_021167306.1

Subsystem: Cell Envelope Biosynthesis